Pathway: Pentose and glucuronate interconversions - Bradyrhizobium sp. BTAi1
KEGG pathway bbt00040
Organism: Bradyrhizobium sp. BTAi1 (Prokaryotes > Bacteria > Alphaproteobacteria > Bradyrhizobium)
The steps and any description are KEGG's general ones. This genome's genes are matched to them by orthology.
Class: Metabolism > Carbohydrate metabolism

Reactions
  UDP-glucose <=> UDP-glucuronate. UDP-glucose + H2O + 2 NAD+ <=> UDP-glucuronate + 2 NADH + 2 H+ (R00286, EC 1.1.1.22). Catalysed by UDPglucose 6-dehydrogenase: rkpK (BBta_7353).
  D-Xylulose <=> D-Xylulose 5-phosphate. ATP + D-Xylulose <=> ADP + D-Xylulose 5-phosphate (R01639, EC 2.7.1.17). Catalysed by xylulokinase: xylB (BBta_6709), xylB (BBta_2713).
  D-Glucose 1-phosphate => UDP-glucose. UTP + D-Glucose 1-phosphate <=> Diphosphate + UDP-glucose (R00289, EC 2.7.7.9). Catalysed by UTP--glucose-1-phosphate uridylyltransferase: galU (BBta_6959).
  D-Fructuronate <=> D-Mannonate. D-Mannonate + NAD+ <=> D-Fructuronate + NADH + H+ (R02454, EC 1.1.1.57). Catalysed by fructuronate reductase: BBta_2118.
  D-Mannonate <=> 2-Dehydro-3-deoxy-D-gluconate. D-Mannonate <=> 2-Dehydro-3-deoxy-D-gluconate + H2O (R05606, EC 4.2.1.8). Catalysed by mannonate dehydratase: uxuA (BBta_2123).
  L-Gulonate <=> D-Fructuronate. L-Gulonate + NAD+ <=> D-Fructuronate + NADH + H+ (R10848, EC 1.1.1.380). Catalysed by L-gulonate 5-dehydrogenase: BBta_2119.
  D-Xylonate <=> 2-Dehydro-3-deoxy-D-xylonate. D-Xylonate <=> 2-Dehydro-3-deoxy-D-xylonate + H2O (R02429, EC 4.2.1.82). Catalysed by xylonate dehydratase: ilvD1 (BBta_3551).
  2,5-Dioxopentanoate => 2-Oxoglutarate. 2,5-Dioxopentanoate + NAD+ + H2O <=> 2-Oxoglutarate + NADH + H+ (R11768, EC 1.2.1.-). Catalysed by alpha-ketoglutaric semialdehyde dehydrogenase: BBta_6489.
  D-Xylose <=> D-Xylulose (R01432, EC 5.3.1.5). Catalysed by xylose isomerase: xylA (BBta_2714).
  2-Dehydro-3-deoxy-D-gluconate <=> (4S)-4,6-Dihydroxy-2,5-dioxohexanoate. 2-Dehydro-3-deoxy-D-gluconate + NAD+ <=> (4S)-4,6-Dihydroxy-2,5-dioxohexanoate + NADH + H+ (R01542, EC 1.1.1.127). Catalysed by 2-dehydro-3-deoxy-D-gluconate 5-dehydrogenase: BBta_3977.
  D-Ribulose 5-phosphate <=> D-Xylulose 5-phosphate (R01529, EC 5.1.3.1). Catalysed by ribulose-phosphate 3-epimerase: rpe (BBta_5332), rpe (BBta_0454).
  D-Ribulose <=> D-Ribulose 5-phosphate. ATP + D-Ribulose <=> ADP + D-Ribulose 5-phosphate (R01526, EC 2.7.1.47). Catalysed by D-ribulokinase: BBta_0920; D-ribulokinase: BBta_3223.
  D-Ribulose 1-phosphate <=> Glycerone phosphate + Glycolaldehyde (R12696, EC 4.1.2.17). Catalysed by L-fuculose-phosphate aldolase: fucA (BBta_3232).
  Ribitol <=> D-Ribulose. Ribitol + NAD+ <=> D-Ribulose + NADH + H+ (R01895, EC 1.1.1.56). Catalysed by ribitol 2-dehydrogenase: rbtD (BBta_0884).
